Chorismate biosynthesis in Companilactobacillus farciminis

Class: Metabolic intermediate biosynthesis. Proteins placed by automatic annotation (unreviewed entries).

Sub-pathway: chorismate from D-erythrose 4-phosphate and phosphoenolpyruvate
Step 6 of 7: 3-phosphoshikimate 1-carboxyvinyltransferase (EC 2.5.1.19). Genes: aroA (C5L30_000984, A0A4R5NEM6)
  3-phosphoshikimate + phosphoenolpyruvate = 5-O-(1-carboxyvinyl)-3-phosphoshikimate + phosphate [RHEA:21256]
